Target: Ccn5
Organism: Mus musculus (translated from human by orthology)
Evidence: text mining, prediction, high-throughput screens or automatic expansion of pathway diagrams; not curated as such by hand
Identifier: A2AHD1

Text-mined or predicted regulation:
- Cebpd (CCAAT/enhancer-binding protein delta) represses transcription of Ccn5 [GEREDB; PMID 19135425]
- Creb1 (Cyclic AMP-responsive element-binding protein 1) induces transcription of Ccn5 [ExTRI; PMID 17170219]
- Htatip2 (Protein HTATIP2) induces transcription of Ccn5 [ExTRI; PMID 17533366]
- Nr3c1 (Glucocorticoid receptor) induces transcription of Ccn5 [ENCODE-proximal, ExTRI; PMID 22765757]
- Tp53 (Cellular tumor antigen p53) induces transcription of Ccn5 [ExTRI; PMID 18559502]
- Twist1 (Twist-related protein 1) induces transcription of Ccn5 [ExTRI; PMID 22020939]
- Transcription factors without a cited paper, each regulates transcription of Ccn5: Cebpa, Ctcf, Egr1, Ets1, Foxa1, Gata3, Hnf4a, Mitf, Stat1, Tfap2c, Znf263 [PAZAR, DoRothEA confidence D]; Gata2 [ARACNe-GTEx, PAZAR, DoRothEA confidence D]; Mbd3, Nr5a2 [ReMap, DoRothEA confidence D]